Clusters of the STRING functional association network
Organism: Porphyrobacter sanguineus
Each line gives the genes, then the name.

SHN54813.1 (Lysophospholipase, alpha-beta hydrolase superfamily); SHN54816.1 (Predicted flavoprotein CzcO associated with the cation diffusion facil); SHN54821.1 (AMP-binding enzyme C-terminal domain-containing protein); SHN54824.1 (Acyl-CoA dehydrogenase); SHN54831.1 (Acyl-CoA dehydrogenase); SHN54832.1 (Hypothetical protein); SHN54838.1 (Acetyl-CoA acetyltransferase); SHN54842.1 (NAD(P)H-dependent flavin oxidoreductase YrpB, nitropropane dioxygenase); SHN54844.1 (DNA-binding transcriptional regulator, FadR family); SHN54850.1 (Cytochrome P450); SHN54855.1 (Ferredoxin, 2Fe-2S); SHN54858.1 (Acyl-CoA dehydrogenase); SHN54863.1 (Acyl-CoA dehydrogenase) -> Mixed, incl. Acyl-CoA dehydrogenase-like, C-terminal, and GntR, C-terminal
SHN54824.1 (Acyl-CoA dehydrogenase); SHN54831.1 (Acyl-CoA dehydrogenase); SHN54832.1 (Hypothetical protein); SHN54838.1 (Acetyl-CoA acetyltransferase); SHN54844.1 (DNA-binding transcriptional regulator, FadR family) -> Mixed, incl. GntR, C-terminal, and Sterol catabolic process
efp (Translation elongation factor P (EF-P)); rpsU (SSU ribosomal protein S21P); SHN55439.1 (LSU ribosomal protein L31P); rpsT (SSU ribosomal protein S20P); rpmH (LSU ribosomal protein L34P) -> Mixed, incl. L28p-like, and Ribosomal protein L2, domain 2
SHN62674.1 (NAD(P)-dependent dehydrogenase, short-chain alcohol dehydrogenase fami); SHN62678.1 (Acyl-CoA dehydrogenase); SHN62685.1 (Hypothetical protein); SHN62690.1 (3alpha(or 20beta)-hydroxysteroid dehydrogenase); SHN62696.1 (Acetyl-CoA acetyltransferase); SHN62702.1 (DUF35 OB-fold domain-containing protein, acyl-CoA-associated); SHN62708.1 (Hypothetical protein); SHN62713.1 (Cytochrome P450); SHN62720.1 (Limonene-1,2-epoxide hydrolase); SHN62725.1 (Hypothetical protein); SHN62731.1 (Hypothetical protein); SHN62746.1 (Hypothetical protein) -> Mixed, incl. ThuA-like domain, and Oxidoreductase, N-terminal domain
SHN62678.1 (Acyl-CoA dehydrogenase); SHN62685.1 (Hypothetical protein); SHN62690.1 (3alpha(or 20beta)-hydroxysteroid dehydrogenase); SHN62696.1 (Acetyl-CoA acetyltransferase); SHN62702.1 (DUF35 OB-fold domain-containing protein, acyl-CoA-associated); SHN62708.1 (Hypothetical protein) -> Mixed, incl. ThuA-like domain, and Sterol catabolic process
SHN56977.1 (Aldehyde dehydrogenase (NAD+)); SHN56982.1 (Predicted kinase, aminoglycoside phosphotransferase (APT) family); SHN56986.1 (Acyl-CoA dehydrogenase); SHN57493.1 (Predicted kinase, aminoglycoside phosphotransferase (APT) family); SHN57498.1 (Hypothetical protein); SHN58238.1 (N-acyl-D-aspartate/D-glutamate deacylase); SHN59059.1 (SnoaL-like domain-containing protein) -> Mixed, incl. Phosphotransferase enzyme family, and Amidohydrolase 3
SHN57315.1 (3-oxoacid CoA-transferase subunit A); SHN57325.1 (3-oxoacid CoA-transferase subunit B); SHN57330.1 (Acetyl esterase/lipase); SHN57333.1 (Crotonobetainyl-CoA:carnitine CoA-transferase CaiB); SHN57340.1 (DNA-binding transcriptional regulator GbsR, MarR family) -> Coenzyme A transferase, and MarR-type HTH domain
SHN48275.1 (NADP-dependent 3-hydroxy acid dehydrogenase YdfG); accA (acetyl-CoA carboxylase carboxyl transferase subunit alpha); SHN48381.1 (NAD(P)-dependent dehydrogenase, short-chain alcohol dehydrogenase fami); SHN49655.1 (NAD(P)-dependent dehydrogenase, short-chain alcohol dehydrogenase fami); accA-2 (acetyl-CoA carboxylase carboxyltransferase subunit alpha); SHN49951.1 (Biotin carboxyl carrier protein/biotin carboxylase); SHN49976.1 (methylmalonyl-CoA mutase); SHN49987.1 (methylmalonyl-CoA epimerase); SHN49995.1 (propionyl-CoA carboxylase carboxyltransferase subunit); SHN50006.1 (Uncharacterized oxidoreductase); fabH (3-oxoacyl-[acyl-carrier-protein] synthase III); plsX (Phosphate:acyl-[acyl carrier protein] acyltransferase); SHN52846.1 (NAD(P)-dependent dehydrogenase, short-chain alcohol dehydrogenase fami); SHN54762.1 (Dihydroxycyclohexadiene carboxylate dehydrogenase); SHN55303.1 (3-oxoacyl-[acyl-carrier-protein] synthase II); acpP (Acyl carrier protein); fabZ (3-hydroxyacyl-[acyl-carrier-protein] dehydratase); SHN55502.1 (Beta-ketodecanoyl-[acyl-carrier-protein] synthase); SHN57906.1 (acetyl-CoA carboxylase, biotin carboxylase subunit); SHN57909.1 (acetyl-CoA carboxylase biotin carboxyl carrier protein); accD (acetyl-CoA carboxylase carboxyltransferase subunit alpha); SHN58154.1 (3-oxoacyl-[acyl-carrier protein] reductase); SHN58218.1 ([Acyl-carrier-protein] S-malonyltransferase); SHN58350.1 (NAD(P)-dependent dehydrogenase, short-chain alcohol dehydrogenase fami); SHN58456.1 (Short-chain dehydrogenase); SHN58817.1 (NADP-dependent 3-hydroxy acid dehydrogenase YdfG); SHN59734.1 (3-methylcrotonyl-CoA carboxylase alpha subunit); SHN59738.1 (propionyl-CoA carboxylase beta chain); SHN62472.1 (NAD(P)-dependent dehydrogenase, short-chain alcohol dehydrogenase fami); SHN62771.1 (NAD(P)-dependent dehydrogenase, short-chain alcohol dehydrogenase fami); SHN62777.1 (3-oxoacyl-[acyl-carrier protein] reductase); SHN63594.1 (NAD(P)-dependent dehydrogenase, short-chain alcohol dehydrogenase fami); SHN65123.1 (Enoyl-[acyl-carrier-protein] reductase [NADH]) -> Fatty acid biosynthetic process, and KR domain
accA (acetyl-CoA carboxylase carboxyl transferase subunit alpha); accA-2 (acetyl-CoA carboxylase carboxyltransferase subunit alpha); SHN49951.1 (Biotin carboxyl carrier protein/biotin carboxylase); SHN49976.1 (methylmalonyl-CoA mutase); SHN49987.1 (methylmalonyl-CoA epimerase); SHN49995.1 (propionyl-CoA carboxylase carboxyltransferase subunit); fabH (3-oxoacyl-[acyl-carrier-protein] synthase III); plsX (Phosphate:acyl-[acyl carrier protein] acyltransferase); SHN55303.1 (3-oxoacyl-[acyl-carrier-protein] synthase II); acpP (Acyl carrier protein); fabZ (3-hydroxyacyl-[acyl-carrier-protein] dehydratase); SHN55502.1 (Beta-ketodecanoyl-[acyl-carrier-protein] synthase); SHN57906.1 (acetyl-CoA carboxylase, biotin carboxylase subunit); SHN57909.1 (acetyl-CoA carboxylase biotin carboxyl carrier protein); accD (acetyl-CoA carboxylase carboxyltransferase subunit alpha); SHN58218.1 ([Acyl-carrier-protein] S-malonyltransferase); SHN59734.1 (3-methylcrotonyl-CoA carboxylase alpha subunit); SHN59738.1 (propionyl-CoA carboxylase beta chain); SHN65123.1 (Enoyl-[acyl-carrier-protein] reductase [NADH]) -> Fatty acid biosynthetic process, and propionyl-CoA carboxylase activity
accA (acetyl-CoA carboxylase carboxyl transferase subunit alpha); accA-2 (acetyl-CoA carboxylase carboxyltransferase subunit alpha); SHN55303.1 (3-oxoacyl-[acyl-carrier-protein] synthase II); acpP (Acyl carrier protein); fabZ (3-hydroxyacyl-[acyl-carrier-protein] dehydratase); SHN55502.1 (Beta-ketodecanoyl-[acyl-carrier-protein] synthase); SHN57906.1 (acetyl-CoA carboxylase, biotin carboxylase subunit); SHN57909.1 (acetyl-CoA carboxylase biotin carboxyl carrier protein); accD (acetyl-CoA carboxylase carboxyltransferase subunit alpha); SHN58218.1 ([Acyl-carrier-protein] S-malonyltransferase); SHN65123.1 (Enoyl-[acyl-carrier-protein] reductase [NADH]) -> Fatty acid metabolism, and Fatty acid synthase activity
SHN55303.1 (3-oxoacyl-[acyl-carrier-protein] synthase II); acpP (Acyl carrier protein); fabZ (3-hydroxyacyl-[acyl-carrier-protein] dehydratase); SHN58218.1 ([Acyl-carrier-protein] S-malonyltransferase); SHN65123.1 (Enoyl-[acyl-carrier-protein] reductase [NADH]) -> Fatty acid synthase activity
accA (acetyl-CoA carboxylase carboxyl transferase subunit alpha); accA-2 (acetyl-CoA carboxylase carboxyltransferase subunit alpha); SHN57906.1 (acetyl-CoA carboxylase, biotin carboxylase subunit); SHN57909.1 (acetyl-CoA carboxylase biotin carboxyl carrier protein); accD (acetyl-CoA carboxylase carboxyltransferase subunit alpha) -> acetyl-CoA carboxylase activity
SHN49951.1 (Biotin carboxyl carrier protein/biotin carboxylase); SHN49976.1 (methylmalonyl-CoA mutase); SHN49987.1 (methylmalonyl-CoA epimerase); SHN49995.1 (propionyl-CoA carboxylase carboxyltransferase subunit); SHN59734.1 (3-methylcrotonyl-CoA carboxylase alpha subunit); SHN59738.1 (propionyl-CoA carboxylase beta chain) -> CoA carboxylase activity, and Lactoylglutathione lyase activity
SHN48275.1 (NADP-dependent 3-hydroxy acid dehydrogenase YdfG); SHN48381.1 (NAD(P)-dependent dehydrogenase, short-chain alcohol dehydrogenase fami); SHN49655.1 (NAD(P)-dependent dehydrogenase, short-chain alcohol dehydrogenase fami); SHN50006.1 (Uncharacterized oxidoreductase); SHN54762.1 (Dihydroxycyclohexadiene carboxylate dehydrogenase); SHN58350.1 (NAD(P)-dependent dehydrogenase, short-chain alcohol dehydrogenase fami); SHN58456.1 (Short-chain dehydrogenase); SHN58817.1 (NADP-dependent 3-hydroxy acid dehydrogenase YdfG); SHN62472.1 (NAD(P)-dependent dehydrogenase, short-chain alcohol dehydrogenase fami); SHN62771.1 (NAD(P)-dependent dehydrogenase, short-chain alcohol dehydrogenase fami); SHN63594.1 (NAD(P)-dependent dehydrogenase, short-chain alcohol dehydrogenase fami) -> KR domain, and Enoyl-(Acyl carrier protein) reductase
SHN48381.1 (NAD(P)-dependent dehydrogenase, short-chain alcohol dehydrogenase fami); SHN54762.1 (Dihydroxycyclohexadiene carboxylate dehydrogenase); SHN58350.1 (NAD(P)-dependent dehydrogenase, short-chain alcohol dehydrogenase fami); SHN58817.1 (NADP-dependent 3-hydroxy acid dehydrogenase YdfG); SHN62472.1 (NAD(P)-dependent dehydrogenase, short-chain alcohol dehydrogenase fami); SHN62771.1 (NAD(P)-dependent dehydrogenase, short-chain alcohol dehydrogenase fami) -> Enoyl-(Acyl carrier protein) reductase, and KR domain
SHN48278.1 (Ferredoxin, 2Fe-2S); SHN48308.1 (Nucleoside-diphosphate-sugar epimerase); SHN49885.1 (PAP2 superfamily protein); SHN53638.1 (Methyltransferase domain-containing protein); SHN55351.1 (Major Facilitator Superfamily protein); uppP (Undecaprenyl-diphosphatase); SHN59010.1 (Acyl-CoA synthetase (AMP-forming)/AMP-acid ligase II); SHN60050.1 (Hypothetical protein); SHN60054.1 (Fatty acid desaturase); SHN61592.1 (fatty-acyl-CoA synthase); SHN62252.1 (Long-chain acyl-CoA synthetase); SHN62524.1 (DNA-binding transcriptional regulator, CsgD family); SHN62528.1 (Acyl-CoA synthetase (AMP-forming)/AMP-acid ligase II); SHN63719.1 (Cytochrome P450); SHN64147.1 (Cytochrome P450); SHN64260.1 (fatty-acyl-CoA synthase); SHN64268.1 (Cytochrome P450); SHN64373.1 (Serine palmitoyltransferase); SHN65017.1 (Fatty acid hydroxylase superfamily protein); SHN65023.1 (Short-chain dehydrogenase) -> Mixed, incl. AMP-binding enzyme, and Cytochrome P450
SHN48278.1 (Ferredoxin, 2Fe-2S); SHN49885.1 (PAP2 superfamily protein); SHN53638.1 (Methyltransferase domain-containing protein); SHN55351.1 (Major Facilitator Superfamily protein); uppP (Undecaprenyl-diphosphatase); SHN59010.1 (Acyl-CoA synthetase (AMP-forming)/AMP-acid ligase II); SHN62252.1 (Long-chain acyl-CoA synthetase); SHN63719.1 (Cytochrome P450); SHN64147.1 (Cytochrome P450); SHN64260.1 (fatty-acyl-CoA synthase); SHN64268.1 (Cytochrome P450) -> Mixed, incl. Cytochrome P450, and AMP-binding, conserved site
SHN55351.1 (Major Facilitator Superfamily protein); SHN59010.1 (Acyl-CoA synthetase (AMP-forming)/AMP-acid ligase II); SHN62252.1 (Long-chain acyl-CoA synthetase); SHN64260.1 (fatty-acyl-CoA synthase); SHN64268.1 (Cytochrome P450) -> AMP-binding, conserved site, and Cytochrome P450, B-class
SHN48308.1 (Nucleoside-diphosphate-sugar epimerase); SHN60050.1 (Hypothetical protein); SHN60054.1 (Fatty acid desaturase); SHN61592.1 (fatty-acyl-CoA synthase); SHN64373.1 (Serine palmitoyltransferase) -> Mixed, incl. Cys/Met metabolism PLP-dependent enzyme, and Fatty acid desaturase
SHN59037.1 (isovaleryl-CoA dehydrogenase); SHN59040.1 (Uncharacterized conserved protein, DUF1330 family); SHN59044.1 (3-methylcrotonyl-CoA carboxylase beta subunit); SHN59046.1 (1-acyl-sn-glycerol-3-phosphate acyltransferases); SHN59050.1 (Steroid 5-alpha reductase family enzyme) -> Mixed, incl. Probable O-methyltransferase UstE-like, and Phosphate acyltransferases
SHN50834.1 (Ribulose-5-phosphate 4-epimerase/Fuculose-1-phosphate aldolase); SHN54880.1 (2-oxohept-3-enedioate hydratase); SHN54883.1 (2,4-dihydroxyhept-2-enedioate aldolase); SHN54886.1 (Crotonobetainyl-CoA:carnitine CoA-transferase CaiB); SHN57922.1 (Citrate lyase subunit beta / citryl-CoA lyase); SHN58853.1 (3-methylfumaryl-CoA hydratase); SHN58862.1 (2-methylfumaryl-CoA isomerase); SHN58867.1 (acyl-CoA dehydrogenase); SHN58871.1 (Hypothetical protein); SHN58877.1 (Hypothetical protein); SHN63192.1 (alpha-methylacyl-CoA racemase); SHN63195.1 (Acyl dehydratase) -> Mixed, incl. Oxalate catabolic process, and HpcH/HpaI aldolase/citrate lyase family
SHN50834.1 (Ribulose-5-phosphate 4-epimerase/Fuculose-1-phosphate aldolase); SHN54880.1 (2-oxohept-3-enedioate hydratase); SHN54883.1 (2,4-dihydroxyhept-2-enedioate aldolase); SHN54886.1 (Crotonobetainyl-CoA:carnitine CoA-transferase CaiB); SHN57922.1 (Citrate lyase subunit beta / citryl-CoA lyase); SHN63192.1 (alpha-methylacyl-CoA racemase); SHN63195.1 (Acyl dehydratase) -> Mixed, incl. HpcH/HpaI aldolase/citrate lyase family, and Oxalate catabolic process
SHN58853.1 (3-methylfumaryl-CoA hydratase); SHN58862.1 (2-methylfumaryl-CoA isomerase); SHN58867.1 (acyl-CoA dehydrogenase); SHN58871.1 (Hypothetical protein); SHN58877.1 (Hypothetical protein) -> Mixed, incl. Carbon fixation, and Oxalate catabolic process
SHN61911.1 (Sugar or nucleoside kinase, ribokinase family); SHN62504.1 (Hypothetical protein); SHN62509.1 (NAD(P)-dependent dehydrogenase, short-chain alcohol dehydrogenase fami); SHN62515.1 (Rieske [2Fe-2S] domain-containing protein); SHN62519.1 (Glyoxalase/Bleomycin resistance protein/Dioxygenase superfamily protei); SHN62789.1 (Cytochrome P450); SHN62794.1 (Alkylhydroperoxidase AhpD family core domain-containing protein); SHN62800.1 (Cytochrome P450); SHN62806.1 (Antibiotic biosynthesis monooxygenase); SHN62810.1 (SnoaL-like domain-containing protein); SHN62831.1 (Glyoxalase/Bleomycin resistance protein/Dioxygenase superfamily protei); SHN62837.1 (fatty-acyl-CoA synthase); SHN62843.1 (Uncharacterized domain 1-containing protein); SHN62848.1 (SnoaL-like domain-containing protein); SHN62853.1 (Hypothetical protein); SHN62859.1 (Uncharacterized conserved protein YbjT, contains NAD(P)-binding and DU); SHN62864.1 (Hypothetical protein); SHN62867.1 (Phenylpropionate dioxygenase, large terminal subunit); SHN62873.1 (Iron complex outermembrane recepter protein); SHN62879.1 (Phenylpropionate dioxygenase, large terminal subunit); SHN62884.1 (Enoyl-(Acyl carrier protein) reductase); SHN62888.1 (Predicted arabinose efflux permease, MFS family) -> Mixed, incl. Steroid degradation, and Carnitine metabolic process
SHN62789.1 (Cytochrome P450); SHN62794.1 (Alkylhydroperoxidase AhpD family core domain-containing protein); SHN62800.1 (Cytochrome P450); SHN62806.1 (Antibiotic biosynthesis monooxygenase); SHN62810.1 (SnoaL-like domain-containing protein); SHN62848.1 (SnoaL-like domain-containing protein); SHN62853.1 (Hypothetical protein); SHN62859.1 (Uncharacterized conserved protein YbjT, contains NAD(P)-binding and DU); SHN62864.1 (Hypothetical protein); SHN62867.1 (Phenylpropionate dioxygenase, large terminal subunit); SHN62873.1 (Iron complex outermembrane recepter protein); SHN62879.1 (Phenylpropionate dioxygenase, large terminal subunit); SHN62884.1 (Enoyl-(Acyl carrier protein) reductase); SHN62888.1 (Predicted arabinose efflux permease, MFS family) -> Mixed, incl. Steroid degradation, and Cytochrome P450, B-class
SHN62789.1 (Cytochrome P450); SHN62794.1 (Alkylhydroperoxidase AhpD family core domain-containing protein); SHN62800.1 (Cytochrome P450); SHN62806.1 (Antibiotic biosynthesis monooxygenase); SHN62810.1 (SnoaL-like domain-containing protein) -> Cytochrome P450, B-class, and Antibiotic biosynthesis monooxygenase
SHN62867.1 (Phenylpropionate dioxygenase, large terminal subunit); SHN62873.1 (Iron complex outermembrane recepter protein); SHN62879.1 (Phenylpropionate dioxygenase, large terminal subunit); SHN62884.1 (Enoyl-(Acyl carrier protein) reductase); SHN62888.1 (Predicted arabinose efflux permease, MFS family) -> Carnitine metabolic process, and Protein spinster-like
SHN61911.1 (Sugar or nucleoside kinase, ribokinase family); SHN62504.1 (Hypothetical protein); SHN62509.1 (NAD(P)-dependent dehydrogenase, short-chain alcohol dehydrogenase fami); SHN62515.1 (Rieske [2Fe-2S] domain-containing protein); SHN62519.1 (Glyoxalase/Bleomycin resistance protein/Dioxygenase superfamily protei) -> Mixed, incl. Xylose isomerase-like superfamily, and Ribokinase-like
rpoB (DNA-directed RNA polymerase subunit beta); rpoC (DNA-directed RNA polymerase subunit beta); rpoA (DNA-directed RNA polymerase subunit alpha); nusG (Transcription antitermination protein nusG); rpoZ (DNA-directed RNA polymerase subunit omega); nusA (NusA antitermination factor) -> RNA polymerase, and Transcription termination
SHN48631.1 (Hypothetical protein); SHN48633.1 (NitT/TauT family transport system substrate-binding protein); SHN48637.1 (NitT/TauT family transport system permease protein); SHN48641.1 (NitT/TauT family transport system ATP-binding protein); SHN48644.1 (CopG family transcriptional regulator, nickel-responsive regulator); SHN48650.1 (Hypothetical protein); SHN48653.1 (Hypothetical protein); SHN48655.1 (Urea carboxylase); SHN48659.1 (Allophanate hydrolase); SHN48671.1 (Hypothetical protein); SHN48674.1 (Sterol desaturase/sphingolipid hydroxylase, fatty acid hydroxylase sup); SHN48678.1 (Hypothetical protein); SHN51856.1 (Hypothetical protein); SHN52722.1 (Iron complex outermembrane recepter protein); SHN52725.1 (SnoaL-like domain-containing protein); SHN52730.1 (Conserved hypothetical protein); SHN52734.1 (Asp/Glu/hydantoin racemase); SHN52739.1 (DNA-binding transcriptional regulator, GntR family); SHN52742.1 (hydroxymethylglutaryl-CoA lyase); SHN52748.1 (N-methylhydantoinase A); SHN52751.1 (N-methylhydantoinase B); SHN52757.1 (formyl-CoA transferase); SHN52764.1 (Maleamate amidohydrolase); SHN55015.1 (TIGR02444 family protein); SHN55020.1 (FMN-dependent oxidoreductase, nitrilotriacetate monooxygenase family); SHN55023.1 (Transcriptional regulator, IclR family); SHN55028.1 (propionyl-CoA synthetase); SHN55031.1 (EamA-like transporter family protein); SHN56121.1 (5-oxoprolinase (ATP-hydrolysing)); SHN63369.1 (Sterol desaturase/sphingolipid hydroxylase, fatty acid hydroxylase sup); SHN63376.1 (Protein of unknown function) -> Mostly uncharacterized, incl. Ketone body metabolic process, and Antibiotic metabolic process
SHN52722.1 (Iron complex outermembrane recepter protein); SHN52725.1 (SnoaL-like domain-containing protein); SHN52730.1 (Conserved hypothetical protein); SHN52734.1 (Asp/Glu/hydantoin racemase); SHN52739.1 (DNA-binding transcriptional regulator, GntR family); SHN52742.1 (hydroxymethylglutaryl-CoA lyase); SHN52748.1 (N-methylhydantoinase A); SHN52751.1 (N-methylhydantoinase B); SHN52757.1 (formyl-CoA transferase); SHN52764.1 (Maleamate amidohydrolase); SHN55015.1 (TIGR02444 family protein); SHN55020.1 (FMN-dependent oxidoreductase, nitrilotriacetate monooxygenase family); SHN55023.1 (Transcriptional regulator, IclR family); SHN55028.1 (propionyl-CoA synthetase); SHN55031.1 (EamA-like transporter family protein); SHN56121.1 (5-oxoprolinase (ATP-hydrolysing)) -> Mixed, incl. Ketone body metabolic process, and SnoaL-like domain
SHN52722.1 (Iron complex outermembrane recepter protein); SHN52725.1 (SnoaL-like domain-containing protein); SHN52730.1 (Conserved hypothetical protein); SHN52734.1 (Asp/Glu/hydantoin racemase); SHN52739.1 (DNA-binding transcriptional regulator, GntR family); SHN52742.1 (hydroxymethylglutaryl-CoA lyase); SHN52748.1 (N-methylhydantoinase A); SHN52751.1 (N-methylhydantoinase B); SHN52757.1 (formyl-CoA transferase); SHN52764.1 (Maleamate amidohydrolase); SHN56121.1 (5-oxoprolinase (ATP-hydrolysing)) -> Mixed, incl. Ketone body metabolic process, and SnoaL-like domain
SHN52742.1 (hydroxymethylglutaryl-CoA lyase); SHN52748.1 (N-methylhydantoinase A); SHN52751.1 (N-methylhydantoinase B); SHN52757.1 (formyl-CoA transferase); SHN52764.1 (Maleamate amidohydrolase); SHN56121.1 (5-oxoprolinase (ATP-hydrolysing)) -> Ketone body metabolic process, and Hydantoinase/oxoprolinase
SHN52722.1 (Iron complex outermembrane recepter protein); SHN52725.1 (SnoaL-like domain-containing protein); SHN52730.1 (Conserved hypothetical protein); SHN52734.1 (Asp/Glu/hydantoin racemase); SHN52739.1 (DNA-binding transcriptional regulator, GntR family) -> SnoaL-like domain, and GntR, C-terminal
SHN55015.1 (TIGR02444 family protein); SHN55020.1 (FMN-dependent oxidoreductase, nitrilotriacetate monooxygenase family); SHN55023.1 (Transcriptional regulator, IclR family); SHN55028.1 (propionyl-CoA synthetase); SHN55031.1 (EamA-like transporter family protein) -> Mixed, incl. AMP binding, and Luciferase-like domain
SHN48631.1 (Hypothetical protein); SHN48633.1 (NitT/TauT family transport system substrate-binding protein); SHN48637.1 (NitT/TauT family transport system permease protein); SHN48641.1 (NitT/TauT family transport system ATP-binding protein); SHN48644.1 (CopG family transcriptional regulator, nickel-responsive regulator); SHN48650.1 (Hypothetical protein); SHN48653.1 (Hypothetical protein); SHN48655.1 (Urea carboxylase); SHN48659.1 (Allophanate hydrolase); SHN48671.1 (Hypothetical protein); SHN48674.1 (Sterol desaturase/sphingolipid hydroxylase, fatty acid hydroxylase sup); SHN48678.1 (Hypothetical protein); SHN51856.1 (Hypothetical protein); SHN63369.1 (Sterol desaturase/sphingolipid hydroxylase, fatty acid hydroxylase sup); SHN63376.1 (Protein of unknown function) -> Mixed, incl. Atrazine degradation, and Domain of unknown function DUF1989
SHN48633.1 (NitT/TauT family transport system substrate-binding protein); SHN48637.1 (NitT/TauT family transport system permease protein); SHN48641.1 (NitT/TauT family transport system ATP-binding protein); SHN48650.1 (Hypothetical protein); SHN48653.1 (Hypothetical protein); SHN48655.1 (Urea carboxylase); SHN48659.1 (Allophanate hydrolase) -> Mixed, incl. Atrazine degradation, and Domain of unknown function DUF1989
SHN48631.1 (Hypothetical protein); SHN48674.1 (Sterol desaturase/sphingolipid hydroxylase, fatty acid hydroxylase sup); SHN51856.1 (Hypothetical protein); SHN63369.1 (Sterol desaturase/sphingolipid hydroxylase, fatty acid hydroxylase sup); SHN63376.1 (Protein of unknown function) -> Steroid biosynthesis, and YDG domain
ubiA (4-hydroxybenzoate polyprenyltransferase); SHN52780.1 (Taurine dioxygenase); SHN54740.1 (MFS transporter, AAHS family, 4-hydroxybenzoate transporter); SHN54743.1 (Fatty acid desaturase); SHN54749.1 (3-phenylpropionate/cinnamic acid dioxygenase, small subunit); SHN54753.1 (Phenylpropionate dioxygenase, large terminal subunit); SHN54758.1 (Dihydrodipicolinate synthase/N-acetylneuraminate lyase); SHN54776.1 (3-phenylpropionate/trans-cinnamate dioxygenase alpha subunit); SHN54780.1 (3-phenylpropionate/trans-cinnamate dioxygenase beta subunit); SHN54785.1 (Ethylbenzene dioxygenase alpha subunit); SHN54786.1 (Ethylbenzene dioxygenase beta subunit); SHN54791.1 (Xylene monooxygenase subunit 1); SHN54875.1 (Pimeloyl-ACP methyl ester carboxylesterase); SHN54889.1 (Hypothetical protein); SHN54894.1 (NAD(P)-dependent dehydrogenase, short-chain alcohol dehydrogenase fami); SHN54896.1 (Acyl-CoA reductase); SHN54901.1 (4-oxalocrotonate tautomerase); SHN54905.1 (2-oxo-3-hexenedioate decarboxylase); SHN54908.1 (4-hydroxy 2-oxovalerate aldolase); SHN54914.1 (Acetaldehyde dehydrogenase); SHN54917.1 (2-keto-4-pentenoate hydratase); SHN54924.1 (2-hydroxymuconate semialdehyde dehydrogenase); SHN54929.1 (Uncharacterized conserved protein GlcG, DUF336 family); SHN54933.1 (Catechol 2,3-dioxygenase); SHN54939.1 (2-hydroxymuconate semialdehyde hydrolase); SHN54941.1 (Glutathione S-transferase); SHN54945.1 (Anthranilate 1,2-dioxygenase small subunit); SHN54948.1 (Anthranilate 1,2-dioxygenase large subunit); SHN54952.1 (4-hydroxythreonine-4-phosphate dehydrogenase); SHN54955.1 (Benzoate/toluate 1,2-dioxygenase beta subunit); SHN54960.1 (Benzoate 1,2-dioxygenase, alpha subunit); SHN54964.1 (2,3-dihydroxyethylbenzene 1,2-dioxygenase); SHN54972.1 (Anthranilate 1,2-dioxygenase small subunit); SHN54976.1 (Anthranilate 1,2-dioxygenase large subunit); SHN54979.1 (2-hydroxychromene-2-carboxylate isomerase); ubiX (4-hydroxy-3-polyprenylbenzoate decarboxylase); SHN54989.1 (Hypothetical protein); SHN54994.1 (4-cresol dehydrogenase (hydroxylating)); SHN54998.1 (4-hydroxybenzaldehyde dehydrogenase); SHN55001.1 (UbiD family decarboxylase); SHN55004.1 (Hypothetical protein); SHN55009.1 (4-cresol dehydrogenase (hydroxylating)); SHN55011.1 (Cytochrome c, mono-and diheme variants); SHN55036.1 (Rieske [2Fe-2S] domain-containing protein); SHN55042.1 (3-phenylpropionate/cinnamic acid dioxygenase, small subunit); SHN55937.1 (NADP-dependent 3-hydroxy acid dehydrogenase YdfG); SHN57967.1 (Phenylpropionate dioxygenase, large terminal subunit); SHN59820.1 (MFS/sugar transport protein); SHN59826.1 (Acetoacetate decarboxylase (ADC)); SHN59834.1 (Taurine dioxygenase) -> Mixed, incl. Dioxygenase activity, and Degradation of aromatic compounds
